Organism: Lotus japonicus
Source: MapMan bin assignment (MapMan store resource 543)

Synthase (1):
lotjagi3g1v0519900

Acyltransferase (1):
lotjagi1g1v0770600

Synthase (2):
lotjagi6g1v0085700, lotjagi4g1v0399900

Kinase activities (39):
lotjagi1g1v0792800, lotjagi3g1v0396100, lotjagi5g1v0033400, lotjagi6g1v0360000_lc, lotjagi1g1v0685600, lotjagi1g1v0057800, lotjagi5g1v0154400, lotjagi4g1v0144800, lotjagi5g1v0230500, lotjagi3g1v0318000, lotjagi5g1v0187600, lotjagi1g1v0285300, lotjagi1g1v0152500, lotjagi1g1v0318700, lotjagi3g1v0550100, lotjagi5g1v0123600, lotjagi4g1v0388800, lotjagi3g1v0109700, lotjagi1g1v0664200, lotjagi4g1v0033700, lotjagi4g1v0415400, lotjagi1g1v0254500, lotjagi1g1v0706500, lotjagi5g1v0230300_lc, lotjagi5g1v0085000,
lotjagi4g1v0162700_lc, lotjagi2g1v0290100, lotjagi2g1v0343600, lotjagi4g1v0436200, lotjagi3g1v0294300, lotjagi4g1v0409200, lotjagi1g1v0520500, lotjagi3g1v0498100, lotjagi1g1v0361500, lotjagi1g1v0719300, lotjagi2g1v0442900, lotjagi1g1v0570200, lotjagi1g1v0657300, lotjagi2g1v0321200

Kinase activities (10):
lotjagi1g1v0497700, lotjagi4g1v0275900, lotjagi3g1v0056400, lotjagi2g1v0255400, lotjagi2g1v0409100, lotjagi5g1v0319400, lotjagi1g1v0410900, lotjagi1g1v0421700, lotjagi2g1v0334600, lotjagi5g1v0012800

MapMan bin: Multi-process regulation > phosphatidylinositol and inositol phosphate system > biosynthesis
Identifier: 27.6.1
Parent bin: Multi-process regulation > phosphatidylinositol and inositol phosphate system
Child terms with annotated genes: Multi-process regulation > phosphatidylinositol and inositol phosphate system > biosynthesis > phosphatidylinositol synthase (PIS) (1); Multi-process regulation > phosphatidylinositol and inositol phosphate system > biosynthesis > lyso-phosphatidylinositol acyltransferase (LPIAT) (1); Multi-process regulation > phosphatidylinositol and inositol phosphate system > biosynthesis > myo-inositol-1-phosphate synthase (MIPS) (2); Multi-process regulation > phosphatidylinositol and inositol phosphate system > biosynthesis > phosphatidylinositol kinase activities (39); Multi-process regulation > phosphatidylinositol and inositol phosphate system > biosynthesis > inositol phosphate kinase activities (10)
